Pentose phosphate pathway in Modestobacter muralis

Class: Carbohydrate degradation. Proteins placed by automatic annotation (unreviewed entries).

Sub-pathway: D-glyceraldehyde 3-phosphate and beta-D-fructose 6-phosphate from D-ribose 5-phosphate and D-xylulose 5-phosphate (non-oxidative stage)
Step 2 of 3: transaldolase (EC 2.2.1.2). Genes: tal (GCU67_02015, A0A6P0EMJ5)
  D-sedoheptulose 7-phosphate + D-glyceraldehyde 3-phosphate = D-erythrose 4-phosphate + beta-D-fructose 6-phosphate [RHEA:17053]

Sub-pathway: D-ribulose 5-phosphate from D-glucose 6-phosphate (oxidative stage)
Step 1 of 3: glucose-6-phosphate dehydrogenase (NADP(+)) (EC 1.1.1.49); glucose-6-phosphate dehydrogenase [NAD(P)(+)] (EC 1.1.1.363). Genes: zwf (GCU67_02010, A0A6P0EQ80), zwf (GCU67_05545, A0A6P0ES25), zwf (GCU67_11265, A0A6P0EY44)
  D-glucose 6-phosphate + NADP(+) = 6-phospho-D-glucono-1,5-lactone + NADPH + H(+) [RHEA:15841]
Step 2 of 3: 6-phosphogluconolactonase (EC 3.1.1.31). Genes: pgl (GCU67_02000, A0A6P0EUH9)
  6-phospho-D-glucono-1,5-lactone + H2O = 6-phospho-D-gluconate + H(+) [RHEA:12556]
Step 3 of 3: phosphogluconate dehydrogenase (NADP(+)-dependent, decarboxylating) (EC 1.1.1.44). Genes: gndA (GCU67_08950, A0A6P0H8Q6)
  6-phospho-D-gluconate + NADP(+) = D-ribulose 5-phosphate + CO2 + NADPH [RHEA:10116]
